Organism: Alistipes indistinctus YIT 12060
Category: Metabolite Pathway / Metabolic
Propagated by homology from SMP0000854

Description:
Beta-D-glucuronosides, D-glucuronate and D-fructuronate can be used as a source of carbon for E.coli. They are imported into E.coli's periplasmic space by membrane-associated protein (UidC/gusC), and are further imported into cytoplasm by hydrogen symporter. Beta-glucuronides undergoes hydrolysis by beta-D-glucuronidase to form D-glucuronate. D-glucuronate is isomerized by D-glucuronate isomerase to form D-fructuronate. D-fructuronate is further reduced to D-mannonate by D-mannonate oxidoreductase. D-mannonate dehydratase dehydrated to yield 2-dehydro-3-deoxy-D-gluconate. At this point, a common enzyme, 2-keto-3-deoxygluconokinase, phosphorylates 2-dehydro-3-deoxy-D-gluconate to yield 2-dehydro-3-deoxy-D-gluconate-6-phosphate. This product is then process by KHG/KDPG aldolase which in turn produces D-Glyceraldehyde 3-phosphate and Pyruvic Acid which then go into their respective sub pathways: glycolysis and pyruvate dehydrogenase. The pathway can also start from 3 other points: a hydrogen ion symporter (gluconate/fructuronate transporter GntP) of D-fructuronate, a hydrogen ion symporter (Hexuronate transporter) of aldehydo-D-galacturonate that spontaneously turns into D-tagaturonate. This compound can also be obtained by the reaction of aldehydo-L-galactonate with a NAD dependent l-galactonate oxidoreductase resulting in the release of NADH, hydrogen ion. Tagaturonate then undergoes an NADH-dependent reduction to D-altronate through an altronate oxidoreductase. D-altronate undergoes dehydration to yield 2-dehydro-3-deoxy-D-gluconate, the third and last point where the reaction can start from a hydrogen symporter of a 2-dehydro-3-deoy-D-gluconate.

Reactions among these elements:
1. D-glucopyranuronate => aldehydo-D-glucuronate

Proteins:
Transporter; Uronate isomerase; Polyphosphate kinase; Carbohydrate kinase; Aldolase; Reductase; Beta-galactosidase; Pyruvate dehydrogenase

Genes in the diagram:
HMPREF9450_00693, HMPREF9450_01765, HMPREF9450_01536, HMPREF9450_00463, HMPREF9450_01850, uxaC, HMPREF9450_00395, lon, ppk, ftsH, HMPREF9450_00913, HMPREF9450_00914, HMPREF9450_01251, HMPREF9450_01329

Compounds and other labels in the diagram:
2-Keto-3-deoxy-6-phosphogluconic acid; 2-Keto-3-deoxy-D-gluconic acid; Adenosine diphosphate; Adenosine triphosphate; aldehydo-D-galacturonate; aldehydo-D-glucuronate; aldehydo-L-galactonate; Benzyl alcohol; Bilirubin diglucuronide; D-Altronate; D-fructuronate; D-glucopyranuronate; D-Glyceraldehyde 3-phosphate; D-mannonate; D-tagaturonate; Hydrogen Ion; NAD; NADH; Protein; Pyruvic acid; Water; Zinc (II) ion

Pathway: Hexuronide and Hexuronate Degradation (SMP0437687, PW453250)